# flt1
Organism: Xenopus tropicalis

Ligands in cell-cell communication lists:
vegfa: listed by ConnectomeDB2025; inferred from the human pair; PMID 8621427, 9393862